(R)-pantothenate biosynthesis in Paracandidimonas soli

Class: Cofactor biosynthesis. Proteins placed by automatic annotation (unreviewed entries).

Sub-pathway: (R)-pantoate from 3-methyl-2-oxobutanoate
Step 1 of 2: 3-methyl-2-oxobutanoate hydroxymethyltransferase (EC 2.1.2.11). Genes: panB (EV686_10770, A0A4R3UXU3)
  (6R)-5,10-methylene-5,6,7,8-tetrahydrofolate + 3-methyl-2-oxobutanoate + H2O = 2-dehydropantoate + (6S)-5,6,7,8-tetrahydrofolate [RHEA:11824]
Step 2 of 2: 2-dehydropantoate 2-reductase (EC 1.1.1.169). Genes: EV686_101739 (A0A4R3VJU0), EV686_10516 (A0A4V2VRF7)
  (R)-pantoate + NADP(+) = 2-dehydropantoate + NADPH + H(+) [RHEA:16233]

Sub-pathway: beta-alanine from L-aspartate
Step 1 of 1: aspartate 1-decarboxylase (EC 4.1.1.11). Genes: panD (EV686_103359, A0A4R3V6W3)
  L-aspartate + H(+) = beta-alanine + CO2 [RHEA:19497]

Sub-pathway: (R)-pantothenate from (R)-pantoate and beta-alanine
Step 1 of 1: pantoate--beta-alanine ligase (AMP-forming) (EC 6.3.2.1). Genes: panC (EV686_105192, A0A4R3V4M5)
  (R)-pantoate + beta-alanine + ATP = (R)-pantothenate + AMP + diphosphate + H(+) [RHEA:10912]
